D-alanine biosynthesis in Gordonia iterans

Class: Amino-acid biosynthesis. Proteins placed by automatic annotation (unreviewed entries).

Sub-pathway: D-alanine from L-alanine
Step 1 of 1: alanine racemase (EC 5.1.1.1). Genes: C6V83_06475 (A0A2S0KE46)
  L-alanine = D-alanine [RHEA:20249]
